Organism: Lachnoclostridium phytofermentans ISDg, genome GCF_000018685.1 (Clostridia); 11 of 12 orthologous groups of one pathway present.

- ArgA, N-acetylglutamate synthase (COG1246; EC 2.3.1.1): CPHY_RS05460 (WP_012199059.1, 162 aa), CPHY_RS16740 (WP_012201235.1, 139 aa)
  L-glutamate + acetyl-CoA = N-acetyl-L-glutamate + CoA + H(+)
- ArgJ, Glutamate N-acetyltransferase (ornithine transacetylase) (COG1364; EC 2.3.1.1;EC 2.3.1.35): CPHY_RS10080 (WP_012199971.1, 406 aa)
  L-glutamate + acetyl-CoA = N-acetyl-L-glutamate + CoA + H(+); N(2)-acetyl-L-ornithine + L-glutamate = N-acetyl-L-glutamate + L-ornithine
- ArgB, N-acetylglutamate kinase (COG0548; EC 2.7.2.8): CPHY_RS10085 (WP_012199972.1, 300 aa)
  N-acetyl-L-glutamate + ATP = N-acetyl-L-glutamyl 5-phosphate + ADP
- ArgC, N-acetyl-gamma-glutamylphosphate reductase (COG0002; EC 1.2.1.38): CPHY_RS10075 (WP_012199970.1, 346 aa)
  N-acetyl-L-glutamate 5-semialdehyde + phosphate + NADP(+) = N-acetyl-L-glutamyl 5-phosphate + NADPH + H(+)
- ArgD, Acetylornithine aminotransferase (COG4992; EC 2.6.1.11;EC 2.6.1.17): CPHY_RS10090 (WP_012199973.1, 398 aa)
  N(2)-acetyl-L-ornithine + 2-oxoglutarate = N-acetyl-L-glutamate 5-semialdehyde + L-glutamate; N-succinyl-(2S,6S)-2,6-diaminopimelate + 2-oxoglutarate = (S)-2-succinylamino-6-oxoheptanedioate + L-glutamate
- ArgE, Acetylornithine deacetylase (COG0624; EC 3.5.1.16): CPHY_RS07815 (WP_012199528.1, 394 aa), CPHY_RS18745 (WP_012201610.1, 494 aa)
  N(2)-acetyl-L-ornithine + H2O = L-ornithine + acetate
- CarA, Carbamoylphosphate synthase small subunit (COG0505; EC 6.3.5.5): CPHY_RS02950 (WP_012198571.1, 420 aa)
  hydrogencarbonate + L-glutamine + 2 ATP + H2O = carbamoyl phosphate + L-glutamate + 2 ADP + phosphate + 2 H(+)
- CarB, Carbamoylphosphate synthase large subunit (COG0458; EC 6.3.5.5): CPHY_RS02955 (WP_012198572.1, 1066 aa)
  hydrogencarbonate + L-glutamine + 2 ATP + H2O = carbamoyl phosphate + L-glutamate + 2 ADP + phosphate + 2 H(+)
- ArgF, Ornithine carbamoyltransferase (COG0078; EC 2.1.3.3): CPHY_RS02340 (WP_012198451.1, 312 aa)
  carbamoyl phosphate + L-ornithine = L-citrulline + phosphate + H(+)
- ArgG, Argininosuccinate synthase (COG0137; EC 6.3.4.5): CPHY_RS09985 (WP_012199953.1, 407 aa)
  L-citrulline + L-aspartate + ATP = 2-(N(omega)-L-arginino)succinate + AMP + diphosphate + H(+)
- ArgH, Argininosuccinate lyase (COG0165; EC 4.3.2.1): CPHY_RS15570 (WP_012201014.1, 462 aa)
  2-(N(omega)-L-arginino)succinate = fumarate + L-arginine
Not found in this genome: ArgD (COG0160)

Pathway or system: Arginine biosynthesis.
